EMBL GEMs Arenibacter latericius DSM 15913: Exchange and demand reactions
Organism: Arenibacter latericius DSM 15913
131 reactions.

Boundary reactions, extracellular space, both ways: D-Glucose; H2O; H+; L-Leucine; 3-Methylbutanoic acid; 3-Oxoadipate; L-Alanine; Chloride; 5-Dehydro-D-gluconate; L-Arabinose; Acetaldehyde; Acetate; Choline; Phosphate; Adenosine; Ammonium; L-Malate; D-Alanyl-D-alanine; L-Asparagine; L-Glutamine; L-Arginine; Maltose; D Arabinose; Fe3+; L-Lysine; Ornithine; L-Aspartate; Arsenite; Arsenate; Potassium; L-Proline; Cellobiose; Methanol; Butyrate (n-C4:0); Calcium; Choline sulfate; Citrate; Magnesium; Mn2+; Co2+; Zinc; Succinate; Formate; Cold adapted KDO(2)-lipid (A); Oxalate; CO2; Cu2+; O2; L-Glutamate; Cytidine; Deoxyadenosine; Deoxycytidine; Dimethyl sulfide; Dimethyl sulfoxide; Deoxyribose; Deoxyuridine; Phosphoethanolamine KDO(2)-lipid (A); D-Galacturonate; Ethanolamine; Ethanol; H2; Fe2+; Enterochelin; Fe-enterobactin; D-Fructose; L-Fucose; Sn-Glycero-3-phosphoethanolamine; D-Galactose; Galactitol; Reduced glutathione; D-Gluconate; D-Glucarate; D-Glucuronate; Glycerol 3-phosphate; D-Glyceraldehyde; Glycine betaine; Glycolate; Glycerol; Guanine; Hydrogen sulfide; 4-Hydroxyphenylacetate; Hypoxanthine; Taurine; Isobutyrate; L-Idonate; L-Isoleucine; Myo-Inositol; KDO(2)-lipid IV(A); Lactose; L-alanine-D-glutamate; L-Lactate; Laminaribiose; Laminarin (n=30 repeat units, beta -1,3 glc); Melibiose; Molybdate; Undecaprenyl diphosphate; NMN; Nitrite; Nitrate; Uridine; Phenylacetic acid; Phthiocerol dimycocerosate A (Mtb); (R)-Pantothenate; Propionate (n-C3:0); L-Prolinylglycine; Putrescine; Pyruvate; Sulfate; L-Valine; Raffinose; Urea; Salmochelin-S4-Fe-III; Salmochelin-S4; D-Sorbitol; Sulfur; Sucrose; Thiamin; Thymidine; Toluene; Undecaprenyl phosphate; Xanthine; Xylan (12 backbone units, 3 glcur side chain); Xylan (4 backbone units, 1 glcur side chain); Xylan (8 backbone units, 2 glcur side chain); D-Xylose; L-Xylulose.
Boundary reactions, cytosol, leaves the system: 5'-deoxyribose; Bis-molybdopterin guanine dinucleotide; Heme O; Lipoate (protein bound); Siroheme.